Thiamine metabolism - Thermosipho ferrireducens
KEGG pathway tfe00730
Organism: Thermosipho ferrireducens (Prokaryotes > Bacteria > Thermotogota > Thermosipho)
Projected from a reference pathway through KEGG orthologs, so not all of it need apply to this organism.
Class: Metabolism > Metabolism of cofactors and vitamins

[Thiamine biosynthesis, prokaryotes, AIR (+ DXP/tyrosine) => TMP/TPP (module M00127, partly present)]
(1) Sulfur-carrier protein => Adenylyl-[sulfur-carrier protein]. Reaction R07459. No gene is listed for this step.
(2) Adenylyl-[sulfur-carrier protein] => Thiocarboxy-[sulfur-carrier protein]. [Enzyme]-S-sulfanylcysteine + Adenylyl-[sulfur-carrier protein] + Reduced acceptor <=> AMP + Thiocarboxy-[sulfur-carrier protein] + [Enzyme]-cysteine + Acceptor (R07461, EC 2.8.1.4). Catalysed by tRNA uracil 4-sulfurtransferase: thiI (JYK00_00120).
(3) New starting compound: L-Tyrosine => Iminoglycine. L-Tyrosine + S-Adenosyl-L-methionine + Reduced acceptor <=> Iminoglycine + 4-Cresol + 5'-Deoxyadenosine + L-Methionine + Acceptor (R10246, EC 4.1.99.19). Catalysed by 2-iminoacetate synthase: hydG (JYK00_08085), JYK00_09435.
(4) 1-Deoxy-D-xylulose 5-phosphate + Iminoglycine + Thiocarboxy-[sulfur-carrier protein] => 2-[(2R,5Z)-2-Carboxy-4-methylthiazol-5(2H)-ylidene]ethyl phosphate. 1-Deoxy-D-xylulose 5-phosphate + Iminoglycine + Thiocarboxy-[sulfur-carrier protein] <=> 2-[(2R,5Z)-2-Carboxy-4-methylthiazol-5(2H)-ylidene]ethyl phosphate + Sulfur-carrier protein + 2 H2O (R10247, EC 2.8.1.10). Catalysed by thiazole synthase: JYK00_09440.
(5) 2-[(2R,5Z)-2-Carboxy-4-methylthiazol-5(2H)-ylidene]ethyl phosphate => 2-(2-Carboxy-4-methylthiazol-5-yl)ethyl phosphate. Reaction R09977. No gene is listed for this step.
(6) New starting compound: Aminoimidazole ribotide => 4-Amino-2-methyl-5-(phosphooxymethyl)pyrimidine. Aminoimidazole ribotide + S-Adenosyl-L-methionine <=> 4-Amino-2-methyl-5-(phosphooxymethyl)pyrimidine + 5'-Deoxyadenosine + L-Methionine + Formate + CO (R03472, EC 4.1.99.17). Catalysed by phosphomethylpyrimidine synthase: thiC (JYK00_09430).
(7) 4-Amino-2-methyl-5-(phosphooxymethyl)pyrimidine => 4-Amino-5-hydroxymethyl-2-methylpyrimidine diphosphate. ATP + 4-Amino-2-methyl-5-(phosphooxymethyl)pyrimidine <=> ADP + 4-Amino-5-hydroxymethyl-2-methylpyrimidine diphosphate (R04509, EC 2.7.4.7). Catalysed by hydroxymethylpyrimidine kinase / phosphomethylpyrimidine kinase / thiamine-phosphate diphosphorylase: JYK00_09425.
(8) 4-Amino-5-hydroxymethyl-2-methylpyrimidine diphosphate + 2-(2-Carboxy-4-methylthiazol-5-yl)ethyl phosphate => Thiamin monophosphate. 4-Amino-5-hydroxymethyl-2-methylpyrimidine diphosphate + 2-(2-Carboxy-4-methylthiazol-5-yl)ethyl phosphate <=> Thiamin monophosphate + Diphosphate + CO2 (R10712, EC 2.5.1.3). Catalysed by hydroxymethylpyrimidine kinase / phosphomethylpyrimidine kinase / thiamine-phosphate diphosphorylase: JYK00_09425.
(9) Thiamin monophosphate => Thiamin diphosphate. Reaction R00617. No gene is listed for this step.

[Thiamine salvage pathway, HMP/HET => TMP (module M00899, partly present)]
(1) 5-(2-Hydroxyethyl)-4-methylthiazole => 4-Methyl-5-(2-phosphooxyethyl)thiazole. Reaction R04448. No gene is listed for this step.
(2) New starting compound: 4-Amino-5-hydroxymethyl-2-methylpyrimidine => 4-Amino-2-methyl-5-(phosphooxymethyl)pyrimidine. ATP + 4-Amino-5-hydroxymethyl-2-methylpyrimidine <=> ADP + 4-Amino-2-methyl-5-(phosphooxymethyl)pyrimidine (R03471, EC 2.7.1.49). Catalysed by hydroxymethylpyrimidine kinase / phosphomethylpyrimidine kinase / thiamine-phosphate diphosphorylase: JYK00_09425.
(3) 4-Amino-2-methyl-5-(phosphooxymethyl)pyrimidine => 4-Amino-5-hydroxymethyl-2-methylpyrimidine diphosphate. Reaction R04509 (JYK00_09425), as in step 7 of module M00127.
(4) 4-Amino-5-hydroxymethyl-2-methylpyrimidine diphosphate + 4-Methyl-5-(2-phosphooxyethyl)thiazole => Thiamin monophosphate. 4-Amino-5-hydroxymethyl-2-methylpyrimidine diphosphate + 4-Methyl-5-(2-phosphooxyethyl)thiazole <=> Diphosphate + Thiamin monophosphate (R03223, EC 2.5.1.3). Catalysed by hydroxymethylpyrimidine kinase / phosphomethylpyrimidine kinase / thiamine-phosphate diphosphorylase: JYK00_09425.

[Further reactions]
  Thiamin monophosphate => Thiamine. Thiamin monophosphate + H2O <=> Thiamine + Orthophosphate (R02135, EC 3.1.3.1, 3.1.3.100). Catalysed by alkaline phosphatase: JYK00_05670; ribosome biogenesis GTPase / thiamine phosphate phosphatase: rsgA (JYK00_00280).
  Thiamine => Thiamin diphosphate. ATP + Thiamine <=> AMP + Thiamin diphosphate (R00619, EC 2.7.6.2). Catalysed by thiamine pyrophosphokinase: JYK00_07095.
  Thiamin diphosphate => Thiamin monophosphate. Thiamin diphosphate + H2O <=> Thiamin monophosphate + Orthophosphate (R00615, EC 3.6.1.-). Catalysed by ribosome biogenesis GTPase / thiamine phosphate phosphatase: rsgA.
  Thiamin diphosphate => Thiamin triphosphate. Thiamin diphosphate + ADP <=> Thiamin triphosphate + AMP (R11319, EC 2.7.4.3). Catalysed by adenylate kinase: JYK00_04120.
  D-Glyceraldehyde 3-phosphate + Pyruvate => 1-Deoxy-D-xylulose 5-phosphate. Pyruvate + D-Glyceraldehyde 3-phosphate <=> 1-Deoxy-D-xylulose 5-phosphate + CO2 (R05636, EC 2.2.1.7). Catalysed by 1-deoxy-D-xylulose-5-phosphate synthase: JYK00_05060.
  [Enzyme]-cysteine + L-Cysteine => [Enzyme]-S-sulfanylcysteine. [Enzyme]-cysteine + L-Cysteine <=> [Enzyme]-S-sulfanylcysteine + L-Alanine (R07460, EC 2.8.1.7). Catalysed by cysteine desulfurase: JYK00_05395.
